Glyoxylate cycle in Prunus persica

Class: Carbohydrate metabolism. Proteins placed by automatic annotation (unreviewed entries).

Sub-pathway: (S)-malate from isocitrate
Step 1 of 2: isocitrate lyase (EC 4.1.3.1). Genes: PRUPE_3G219100 (M5WTF9)
  D-threo-isocitrate = glyoxylate + succinate [RHEA:13245]
Step 2 of 2: malate synthase (EC 2.3.3.9). Genes: PRUPE_5G154600 (A0A251P8Y0)
  glyoxylate + acetyl-CoA + H2O = (S)-malate + CoA + H(+) [RHEA:18181]
